EMBL GEMs Roseivirga seohaensis SW 152: NAD Metabolism
Organism: Roseivirga seohaensis SW 152
6 reactions and 4 genes.
The model file names no subsystems; reactions are grouped by the subsystem or pathway that their identifiers have in BiGG, VMH, KEGG or MetaCyc, so a group may be only a fragment of its pathway.

- ATP + Nicotinate D-ribonucleoside → ADP + H+ + Nicotinate D-ribonucleotide in the cytosol. Nicotinate D-ribonucleotide synthase (ATP) (EC 2.7.1.173), encoded by WP_062301136.1 or WP_062301709.1.
- H2O + Nicotinate D-ribonucleotide → Phosphate + Nicotinate D-ribonucleoside in the cytosol. 5'-nucleotidase (EC 3.1.3.5), encoded by WP_062301136.1.
- H2O + NMN → Phosphate + N Ribosylnicotinamide C11H15N2O5 in the cytosol. Nicotinamide ribonucleotide phosphohydrolase (EC 3.1.3.5), encoded by WP_062301136.1 or WP_062301709.1.
- Phosphate + N Ribosylnicotinamide C11H15N2O5 ⇌ H+ + Nicotinamide + Alpha-D-Ribose 1-phosphate in the cytosol. Purine nucleoside phosphorylase (EC 2.4.2.1), encoded by WP_062300043.1.
- H+ + Nicotinamide + 5-Phospho-alpha-D-ribose 1-diphosphate → NMN + Diphosphate in the cytosol. NMN synthetase (EC 2.4.2.12), encoded by WP_062302247.1.
- H+ + Nicotinate + Alpha-D-Ribose 1-phosphate → Phosphate + Nicotinate D-ribonucleoside in the cytosol. Nucleotide phosphatase (EC 2.4.2.1), encoded by WP_062300043.1.